L-serine biosynthesis in Hydrocarboniphaga effusa AP103

Class: Amino-acid biosynthesis. Proteins placed by automatic annotation (unreviewed entries).

Sub-pathway: L-serine from 3-phospho-D-glycerate
Step 1 of 3: phosphoglycerate dehydrogenase (EC 1.1.1.95); 2-oxoglutarate reductase (EC 1.1.1.399). Genes: WQQ_33460 (I7ZCZ6)
  (2R)-3-phosphoglycerate + NAD(+) = 3-phosphooxypyruvate + NADH + H(+) [RHEA:12641]
  (R)-2-hydroxyglutarate + NAD(+) = 2-oxoglutarate + NADH + H(+) [RHEA:49612]
Step 2 of 3: phosphoserine transaminase (EC 2.6.1.52). Genes: serC (WQQ_40500, I8T157)
  O-phospho-L-serine + 2-oxoglutarate = 3-phosphooxypyruvate + L-glutamate [RHEA:14329]
  4-(phosphooxy)-L-threonine + 2-oxoglutarate = (R)-3-hydroxy-2-oxo-4-phosphooxybutanoate + L-glutamate [RHEA:16573]
